# DNA replication - Citrobacter pasteurii
KEGG pathway cpar03030
Organism: Citrobacter pasteurii (Prokaryotes > Bacteria > Enterobacteria > Citrobacter)
Genes are placed on KEGG's reference pathway by orthology. The organism may not use every step.
Class: Genetic Information Processing > Replication and repair

A complex network of interacting proteins and enzymes is required for DNA replication. Generally, DNA replication follows a multistep enzymatic pathway. At the DNA replication fork, a DNA helicase (DnaB or MCM complex) precedes the DNA synthetic machinery and unwinds the duplex parental DNA in cooperation with the SSB or RPA. On the leading strand, replication occurs continuously in a 5 to 3 direction, whereas on the lagging strand, DNA replication occurs discontinuously by synthesis and joining of short Okazaki fragments. In prokaryotes, the leading strand replication apparatus consists of a DNA polymerase (pol III core), a sliding clamp (beta), and a clamp loader (gamma delta complex). The DNA primase (DnaG) is needed to form RNA primers. Normally, during replication of the lagging-strand DNA template, an RNA primer is removed either by an RNase H or by the 5 to 3 exonuclease activity of DNA pol I, and the DNA ligase joins the Okazaki fragments. In eukaryotes, three DNA polymerases (alpha, delta, and epsilon) have been identified. DNA primase forms a permanent complex with DNA polymerase alpha. PCNA and RFC function as a clamp and a clamp loader. FEN 1 and RNase H1 remove the RNA from the Okazaki fragments and DNA ligase I joins the DNA.

Genes:
  CUC49_09735: DNA polymerase III subunit theta [K02345; EC 2.7.7.7]
  CUC49_01075: DNA polymerase III subunit epsilon [K02342; EC 2.7.7.7]
  CUC49_00915: DNA polymerase III subunit alpha [K02337; EC 2.7.7.7]
  CUC49_02165: DNA polymerase III subunit gamma/tau [K02343; EC 2.7.7.7]
  holB (CUC49_10675): DNA polymerase III subunit delta' [K02341; EC 2.7.7.7]
  CUC49_02990: DNA polymerase III subunit delta [K02340; EC 2.7.7.7]
  CUC49_22775: DNA polymerase III subunit psi [K02344; EC 2.7.7.7]
  CUC49_22220: DNA polymerase III subunit chi [K02339; EC 2.7.7.7]
  CUC49_19170: DNA polymerase III subunit beta [K02338; EC 2.7.7.7]
  CUC49_20980: replicative DNA helicase DnaB [K02314; EC 5.6.2.3]
  CUC49_15885: DNA primase [K02316; EC 2.7.7.101]
  CUC49_21010: single-stranded DNA-binding protein SSB1 [K03111]
  CUC49_01070: ribonuclease HI [K03469; EC 3.1.26.4]
  CUC49_00910: ribonuclease HII [K03470; EC 3.1.26.4]
  CUC49_19890: DNA polymerase I [K02335; EC 2.7.7.7]
  ligA (CUC49_12430): DNA ligase [K01972; EC 6.5.1.2]
  CUC49_18785: NAD-dependent DNA ligase LigB [K01972; EC 6.5.1.2]
